Organism: Aspergillus sclerotialis. Proteins placed by automatic annotation (unreviewed entries).

Sub-pathway: L-serine from 3-phospho-D-glycerate
Step 1 of 3: phosphoglycerate dehydrogenase (EC 1.1.1.95). Genes: PHISCL_07234 (A0A3A2ZM39)
  (2R)-3-phosphoglycerate + NAD(+) = 3-phosphooxypyruvate + NADH + H(+) [RHEA:12641]
Step 2 of 3: phosphoserine transaminase (EC 2.6.1.52). Genes: PHISCL_05680 (A0A3A2ZG49)
  O-phospho-L-serine + 2-oxoglutarate = 3-phosphooxypyruvate + L-glutamate [RHEA:14329]

Not placed at a step:
Other members. Genes: PHISCL_02799 (A0A3A3A494)

Pathway: L-serine biosynthesis (amino-acid biosynthesis) in Aspergillus sclerotialis.
